Organism: Bergeyella cardium. Proteins placed by automatic annotation (unreviewed entries).

Sub-pathway: pyridoxal 5'-phosphate from pyridoxine 5'-phosphate
Step 1 of 1: pyridoxal 5'-phosphate synthase (EC 1.4.3.5). Genes: pdxH (DBX24_01930, A0A6P1QU78)
  pyridoxine 5'-phosphate + O2 = pyridoxal 5'-phosphate + H2O2 [RHEA:15149]
  pyridoxamine 5'-phosphate + O2 + H2O = pyridoxal 5'-phosphate + H2O2 + NH4(+) [RHEA:15817]

Pathway: pyridoxal 5'-phosphate salvage (cofactor metabolism) in Bergeyella cardium.
